Organism: Lacrimispora xylanisolvens. Proteins placed by automatic annotation (unreviewed entries).

Sub-pathway: GMP from XMP (L-Gln route)
Step 1 of 1: GMP synthase (glutamine-hydrolyzing) (EC 6.3.5.2). Genes: guaA (BXY41_102472, A0A2S6HXP1)
  XMP + L-glutamine + ATP + H2O = GMP + L-glutamate + AMP + diphosphate + 2 H(+) [RHEA:11680]

Pathway: GMP biosynthesis (purine metabolism) in Lacrimispora xylanisolvens.
